Organism: Musa acuminata

Inferred computationally, by protein orthology, from the curated rice pathway; names of forms and residue numbers follow that pathway's proteins.

Steps, following the curated links (steps without a link are placed after those that make their inputs):

(1) 2-isopropylmalate synthase
Reaction: KIV + Ac-CoA + H2O => 2-isopropylmalate + CoA-SH
Location: cytosol
Enzyme or catalyst: Ma08_g09270, 2-isopropylmalate synthase activity (EC 2.3.3.13)
Where:
  KIV = 3-methyl-2-oxobutanoate
  Ac-CoA = acetyl-CoA(4-)
  2-isopropylmalate = (2S)-2-isopropylmalate(2-)
  CoA-SH = coenzyme A(4-)
Follows, from another pathway: dihydroxy-acid dehydratase
Followed by: step 2

(2) 3-isopropylmalate dehydratase
Reaction: 2-isopropylmalate => 3-isopropylmalate
Location: cytosol
Enzyme or catalyst: 3-isopropylmalate dehydratase, 3-isopropylmalate dehydratase activity (EC 4.2.1.33)
Where:
  3-isopropylmalate = (2R,3S)-3-isopropylmalate(2-)
  3-isopropylmalate dehydratase = any of Homologues of aconitate hydratase 2 (LOC_OS03G04410.1), Ma02_g22820, Ma04_g21200
  Homologues of aconitate hydratase 2 (LOC_OS03G04410.1) = any of Ma11_g01080, Ma11_g15280
Followed by: step 3

(3) 3-isopropylmalate dehydrogenase
Reaction: 3-isopropylmalate + NAD+ => 2-isopropyl-3-oxosuccinate + NADH + H+
Location: cytosol
Enzyme or catalyst: 3-isopropylmalate dehydrogenase [mitochondrial matrix], 3-isopropylmalate dehydrogenase activity (EC 1.1.1.85)
Where:
  2-isopropyl-3-oxosuccinate = (2S)-2-isopropyl-3-oxosuccinate(2-)
  3-isopropylmalate dehydrogenase = any of Homologues of IDH (NAD) r2 (LOC_OS04G40310.1, Homologues of IDH (NAD) c (LOC_OS01G16900.1)
  Homologues of IDH (NAD) r2 (LOC_OS04G40310.1 = any of Ma09_g07280, Ma06_g29850, Ma02_g22920
  Homologues of IDH (NAD) c (LOC_OS01G16900.1) = any of Ma10_g11000, Ma06_g14450

(4) Branched-chain amino acid aminotransferase
Reaction: KIC + L-Glu => L-Leu + 2OG
Location: cytosol
Enzyme or catalyst: Homologues of aminotransferase domain containing protein (LOC_OS04G47190.1), branched-chain-amino-acid:2-oxoglutarate transaminase activity (EC 2.6.1.42)
Where:
  KIC = 4-methyl-2-oxopentanoate
  L-Glu = L-glutamate(1-)
  L-Leu = L-leucine zwitterion
  2OG = 2-oxoglutarate(2-)
  Homologues of aminotransferase domain containing protein (LOC_OS04G47190.1) = any of Ma03_g16070, Ma08_g04930

Participating genes (12): Ma02_g22820, Ma02_g22920, Ma03_g16070, Ma04_g21200, Ma06_g14450, Ma06_g29850, Ma08_g04930, Ma08_g09270, Ma09_g07280, Ma10_g11000, Ma11_g01080, Ma11_g15280

These steps make up the pathway: Leucine biosynthesis
Plant Reactome R-MAC-1119540; GO: L-leucine biosynthetic process (GO:0009098)

Parent pathway: Amino acid biosynthesis